UDP-α-D-glucose biosynthesis I

Organism: Corchorus capsularis
Source: CcapsularisCyc enzyme list, placed on PMN pathways by enzyme name (computationally predicted pathway/genome database)

Reaction steps:
1. D-glucopyranose 6-phosphate <=> α-D-glucopyranose 1-phosphate (EC 5.4.2.2; PHOSPHOGLUCMUT-RXN)
   enzyme: phosphoglucomutase, encoded by CCACVL1_09906, CCACVL1_06990, CCACVL1_09905, CCACVL1_03717, CCACVL1_23991, CCACVL1_23974
2. α-D-glucopyranose 1-phosphate + UTP + H+ <=> UDP-α-D-glucose + diphosphate (EC 2.7.7.64, 2.7.7.9; GLUC1PURIDYLTRANS-RXN)
   no enzyme is linked to this step in the database

Genes (6): CCACVL1_09906, CCACVL1_06990, CCACVL1_09905, CCACVL1_03717, CCACVL1_23991, CCACVL1_23974

Identifier: PWY-7343
Synonyms: UDP-D-glucose biosynthesis
Pathway class: UDP-sugar Biosynthesis
Part of: sucrose biosynthesis I (from photosynthesis)
Evidence in the reference record: experimental

Summary (from the reference record of this pathway):
D-glucose is an extremely abundant monosaccharide that is used as an energy source in most organisms, from bacteria to humans. In humans D-glucose is the key source of energy, through aerobic respiration, but other organisms can also metabolize glucose by anaerobic respiration and fermentation. D-Glucose is also used as a precursor for the synthesis of several important substances, such as cellulose and chitin. Many organisms store glucose as an energy and carbon reserve in the form of polymers such as starch and glycogen. In addition, D-glucose is often added onto certain proteins and lipids through glycosylation, which is often critical for their functioning. The form of D-glucose used in biosynthesis is the activated sugar-nucleotide form, and usually the UDP-derived form UDP-α-D-glucose. This common activated form of glucose participates in a variety of enzymatic reactions in the cell, including the synthesis of many polysaccharaides (such as glycogen, starch, laminarin and cellulose), disaccharides (such as sucrose and α,α-trehalose) and a very large number of β-glucosides. It is also the starting molecule for the synthesis of many modified sugars that participate in the synthesis of surface polysaccharides such as the O-antigens of Gram-negative bacteria and the S-layer of Gram-positive bacteria (see superpathway of UDP-glucose-derived O-antigen building blocks biosynthesis). UDP-α-D-glucose can be converted by the enzyme EC 5.1.3.2, UDP-glucose 4-epimerase into UDP-α-D-galactose, which is a precursor for many polysaccharides on its own. It has been suggested that UDP-D-glucose can also act as an extracellular signaling molecule [PMID 12695547].
